Organism: Gemmatimonadaceae bacterium strain 138, genome GCA_030623315.1 (Other_Bacteria); 8 of 12 orthologous groups of one pathway present.

- AtpA, FoF1-type ATP synthase, alpha subunit (COG0056; EC 7.1.2.2): Strain138_000498 (WKW11257.1, 521 aa)
- AtpD, FoF1-type ATP synthase, beta subunit (COG0055; EC 7.1.2.2): Strain138_000500 (WKW11259.1, 475 aa)
- AtpG, FoF1-type ATP synthase, gamma subunit (COG0224; EC 7.1.2.2): Strain138_000499 (WKW11258.1, 287 aa)
- AtpH, FoF1-type ATP synthase, delta subunit (COG0712; EC 7.1.2.2): Strain138_002313 (WKW12999.1, 180 aa)
- AtpC, FoF1-type ATP synthase, epsilon subunit (COG0355; EC 7.1.2.2): Strain138_000501 (WKW11260.1, 81 aa)
- AtpB, FoF1-type ATP synthase, membrane subunit a (COG0356; EC 7.1.2.2): Strain138_002316 (WKW13002.1, 308 aa)
- AtpF, FoF1-type ATP synthase, membrane subunit b or b' (COG0711; EC 7.1.2.2): Strain138_002314 (WKW13000.1, 189 aa)
- AtpE, FoF1-type ATP synthase, membrane subunit c/Archaeal/vacuolar-type H+-ATPase, subunit K (COG0636; EC 7.1.2.2): Strain138_002315 (WKW13001.1, 92 aa)
Not found in this genome: AtpI (COG3312), AtpZ (COG5336), Atp1 (COG5756), AtpR (COG5757)

Pathway or system: FoF1-type ATP synthase.
